FMN biosynthesis in Sedimenticola thiotaurini

Class: Cofactor biosynthesis. Proteins placed by automatic annotation (unreviewed entries).

Sub-pathway: FMN from riboflavin (ATP route)
Step 1 of 1: riboflavin kinase (EC 2.7.1.26); FAD synthase (EC 2.7.7.2). Genes: AAY24_14845 (A0A0F7K3A5)
  riboflavin + ATP = FMN + ADP + H(+) [RHEA:14357]
  FMN + ATP + H(+) = FAD + diphosphate [RHEA:17237]
